Styrene degradation - Aliiphycobium algicola
KEGG pathway aalc00643
Organism: Aliiphycobium algicola (Prokaryotes > Bacteria > Alphaproteobacteria > Aliiphycobium)
Genes are placed on KEGG's reference pathway by orthology. The organism may not use every step.
Only part of this genome's gene assignments is listed here.
Class: Metabolism > Xenobiotics biodegradation and metabolism

Reactions
Homogentisate => 4-Maleylacetoacetate. Homogentisate + Oxygen <=> 4-Maleylacetoacetate (R02519, EC 1.13.11.5). Catalysed by homogentisate 1,2-dioxygenase: hmgA (U5922_008555).
